A KEGG organism pathway
Organism: Paenibacillus barcinonensis (Prokaryotes > Bacteria > Bacilli > Paenibacillus)
Genes are placed on KEGG's reference pathway by orthology. The organism may not use every step.

[Reaction sequence 1]
1. GTP => 2,5-Diamino-6-(5-phospho-D-ribosylamino)pyrimidin-4(3H)-one. GTP + 4 H2O <=> Formate + 2,5-Diamino-6-(5-phospho-D-ribosylamino)pyrimidin-4(3H)-one + 2 Orthophosphate (R00425, EC 3.5.4.25). Catalysed by GTP cyclohydrolase II: HUB98_15315; 3,4-dihydroxy 2-butanone 4-phosphate synthase / GTP cyclohydrolase II: HUB98_06575.
2. 2,5-Diamino-6-(5-phospho-D-ribosylamino)pyrimidin-4(3H)-one => 5-Amino-6-(5'-phosphoribosylamino)uracil. 2,5-Diamino-6-(5-phospho-D-ribosylamino)pyrimidin-4(3H)-one + H2O <=> 5-Amino-6-(5'-phosphoribosylamino)uracil + Ammonia (R03459, EC 3.5.4.26). Catalysed by diaminohydroxyphosphoribosylaminopyrimidine deaminase / 5-amino-6-(5-phosphoribosylamino)uracil reductase: ribD (HUB98_06585).
3. 5-Amino-6-(5'-phosphoribosylamino)uracil => 5-Amino-6-(5'-phospho-D-ribitylamino)uracil. 5-Amino-6-(5'-phospho-D-ribitylamino)uracil + NADP+ <=> 5-Amino-6-(5'-phosphoribosylamino)uracil + NADPH + H+ (R03458, EC 1.1.1.193). Catalysed by diaminohydroxyphosphoribosylaminopyrimidine deaminase / 5-amino-6-(5-phosphoribosylamino)uracil reductase: ribD.
4. 5-Amino-6-(5'-phospho-D-ribitylamino)uracil => 5-Amino-6-(1-D-ribitylamino)uracil. 5-Amino-6-(5'-phospho-D-ribitylamino)uracil + H2O <=> 5-Amino-6-(1-D-ribitylamino)uracil + Orthophosphate (R07280, EC 3.1.3.104). Catalysed by 5-amino-6-(5-phospho-D-ribitylamino)uracil phosphatase: HUB98_11890.
5. New starting compound: D-Ribulose 5-phosphate => L-3,4-Dihydroxybutan-2-one 4-phosphate. D-Ribulose 5-phosphate <=> L-3,4-Dihydroxybutan-2-one 4-phosphate + Formate (R07281, EC 4.1.99.12). Catalysed by 3,4-dihydroxy 2-butanone 4-phosphate synthase / GTP cyclohydrolase II: HUB98_06575.
6. 5-Amino-6-(1-D-ribitylamino)uracil + L-3,4-Dihydroxybutan-2-one 4-phosphate => 6,7-Dimethyl-8-(D-ribityl)lumazine. 5-Amino-6-(1-D-ribitylamino)uracil + L-3,4-Dihydroxybutan-2-one 4-phosphate <=> 6,7-Dimethyl-8-(D-ribityl)lumazine + 2 H2O + Orthophosphate (R04457, EC 2.5.1.78). Catalysed by 6,7-dimethyl-8-ribityllumazine synthase: HUB98_06570.
7. 6,7-Dimethyl-8-(D-ribityl)lumazine => Riboflavin. 2 6,7-Dimethyl-8-(D-ribityl)lumazine <=> Riboflavin + 5-Amino-6-(1-D-ribitylamino)uracil (R00066, EC 2.5.1.9). Catalysed by riboflavin synthase: ribE (HUB98_06580).
8. Riboflavin => FMN. ATP + Riboflavin <=> ADP + FMN (R00549, EC 2.7.1.26). Catalysed by riboflavin kinase / FMN adenylyltransferase: HUB98_28220.
9. FMN => FAD. ATP + FMN <=> Diphosphate + FAD (R00161, EC 2.7.7.2). Catalysed by riboflavin kinase / FMN adenylyltransferase: HUB98_28220.

[Further reactions]
  Dimethylallyl phosphate + Reduced FMN => Prenylated FMNH2. Dimethylallyl phosphate + Reduced FMN <=> Prenylated FMNH2 + Orthophosphate (R11225, EC 2.5.1.129). Catalysed by flavin prenyltransferase: HUB98_04990.
  FMN => Reduced FMN. Reduced FMN + NADP+ <=> FMN + NADPH + H+ (R05706, EC 1.5.1.38). Catalysed by FMN reductase: ssuE (HUB98_11450); FMN reductase (NADPH): nfsA (HUB98_19625).
  Dimethylallyl diphosphate => Dimethylallyl phosphate. Dimethylallyl diphosphate + H2O <=> Dimethylallyl phosphate + Orthophosphate (R12896, EC 3.6.1.-). Catalysed by ADP-ribose diphosphatase: HUB98_06675.
  Prenol => Dimethylallyl phosphate. Prenol + ATP <=> Dimethylallyl phosphate + ADP (R12897, EC 2.7.1.-). Catalysed by hydroxyethylthiazole kinase: thiM (HUB98_21555).

[Compounds on the reference map, across all species]
FAD; GTP; FMN; D-Ribulose 5-phosphate; Dimethylallyl diphosphate; Riboflavin; Ribitol; Reduced riboflavin; 5-Amino-6-(5'-phosphoribosylamino)uracil; 2,5-Diamino-6-(5-phospho-D-ribosylamino)pyrimidin-4(3H)-one; FADH2; Prenol; Lumichrome; Reduced FMN; Dimethylbenzimidazole; 6,7-Dimethyl-8-(D-ribityl)lumazine; 5-Amino-6-(5'-phospho-D-ribitylamino)uracil; 5-Amino-6-(1-D-ribitylamino)uracil; 7-Hydroxy-6-methyl-8-ribityllumazine; L-3,4-Dihydroxybutan-2-one 4-phosphate; 2-Amino-5-formylamino-6-(5-phospho-D-ribosylamino)pyrimidin-4(3H)-one; 2,5-Diamino-6-(5-phospho-D-ribitylamino)pyrimidin-4(3H)-one; Dimethylallyl phosphate; Prenylated FMNH2

The pathway described above: Riboflavin metabolism - Paenibacillus barcinonensis
KEGG pathway pbac00740
Class: Metabolism > Metabolism of cofactors and vitamins

[Modules complete in this genome]
  Riboflavin biosynthesis, plants and bacteria, GTP => riboflavin/FMN/FAD (M00125)

[Related pathways]
  Pentose phosphate pathway; Pentose and glucuronate interconversions; Purine metabolism; Porphyrin metabolism; Terpenoid backbone biosynthesis
